EMBL GEMs Amycolatopsis balhimycina FH 1894 DSM 44591: Cell Envelope Biosynthesis
Organism: Amycolatopsis balhimycina FH 1894 DSM 44591
106 reactions and 62 genes.
The model file names no subsystems; reactions are grouped by the subsystem or pathway that their identifiers have in BiGG, VMH, KEGG or MetaCyc, so a group may be only a fragment of its pathway.

- Acetoacetyl-ACP + H+ + NADPH <=> (3R)-3-Hydroxyacyl-[acyl-carrier protein] + NADP+ in the cytosol. 3-oxoacyl-[acyl-carrier-protein] reductase (n-C4:0) (EC 1.1.1.100), encoded by WP_020638255.1 or WP_020640717.1 or WP_020644905.1 or WP_020646690.1 or WP_026468820.1.
- (3R)-3-Hydroxyacyl-[acyl-carrier protein] => But-2-enoyl-[acyl-carrier protein] + H2O in the cytosol. 3-hydroxyacyl-[acyl-carrier-protein] dehydratase (n-C4:0) (EC 4.2.1.58), no gene assigned.
- But-2-enoyl-[acyl-carrier protein] + H+ + NADH => Butyryl-ACP (n-C4:0ACP) + NAD+ in the cytosol. Enoyl-[acyl-carrier-protein] reductase (NADH) (n-C4:0) (EC 2.3.1.-), encoded by WP_020639330.1.
- Butyryl-ACP (n-C4:0ACP) + H+ + Malonyl-[acyl-carrier protein] => 3-Oxohexanoyl-[acyl-carrier protein] + Acyl carrier protein + CO2 in the cytosol. 3-oxoacyl-[acyl-carrier-protein] synthase (n-C6:0) (EC 2.3.1.86), encoded by WP_020642840.1 or WP_020646334.1.
- 3-Oxohexanoyl-[acyl-carrier protein] + H+ + NADPH <=> (R)-3-Hydroxyhexanoyl-[acyl-carrier protein] + NADP+ in the cytosol. 3-oxoacyl-[acyl-carrier-protein] reductase (n-C6:0) (EC 2.3.1.86), encoded by WP_020638255.1 or WP_020640717.1 or WP_020644905.1 or WP_020646690.1 or WP_026468820.1.
- (R)-3-Hydroxyhexanoyl-[acyl-carrier protein] => H2O + Trans-Hex-2-enoyl-[acyl-carrier protein] in the cytosol. 3-hydroxyacyl-[acyl-carrier-protein] dehydratase (n-C6:0) (EC 4.2.1.59), no gene assigned.
- H+ + NADH + Trans-Hex-2-enoyl-[acyl-carrier protein] => Hexanoyl-ACP (n-C6:0ACP) + NAD+ in the cytosol. Enoyl-[acyl-carrier-protein] reductase (NADH) (n-C6:0) (EC 2.3.1.-), encoded by WP_020639330.1.
- H+ + Hexanoyl-ACP (n-C6:0ACP) + Malonyl-[acyl-carrier protein] => 3-Oxooctanoyl-[acyl-carrier protein] + Acyl carrier protein + CO2 in the cytosol. 3-oxoacyl-[acyl-carrier-protein] synthase (n-C8:0) (EC 2.3.1.86), encoded by WP_020642840.1 or WP_020646334.1.
- 3-Oxooctanoyl-[acyl-carrier protein] + H+ + NADPH <=> (R)-3-Hydroxyoctanoyl-[acyl-carrier protein] + NADP+ in the cytosol. 3-oxoacyl-[acyl-carrier-protein] reductase (n-C8:0) (EC 2.3.1.86), encoded by WP_020638255.1 or WP_020640717.1 or WP_020644905.1 or WP_020646690.1 or WP_026468820.1.
- Acyl carrier protein + ATP + Tetradecanoate (n-C14:0) => AMP + Myristoyl-ACP (n-C14:0ACP) + Diphosphate in the cytosol. Acyl-[acyl-carrier-protein] synthetase (n-C14:0) (EC 6.2.1.20), encoded by WP_020642785.1 or WP_020644932.1 or WP_020647148.1.
- H+ + Malonyl-[acyl-carrier protein] + Myristoyl-ACP (n-C14:0ACP) => 3-Oxohexadecanoyl-[acyl-carrier protein] + Acyl carrier protein + CO2 in the cytosol. 3-oxoacyl-[acyl-carrier-protein] synthase (n-C16:0) (EC 2.3.1.86), encoded by WP_020642840.1 or WP_020646334.1.
- 3-Oxohexadecanoyl-[acyl-carrier protein] + H+ + NADPH <=> R-3-hydroxypalmitoyl-[acyl-carrier protein] + NADP+ in the cytosol. 3-oxoacyl-[acyl-carrier-protein] reductase (n-C16:0) (EC 2.3.1.86), encoded by WP_020638255.1 or WP_020640717.1 or WP_020644905.1 or WP_020646690.1 or WP_026468820.1.
- R-3-hydroxypalmitoyl-[acyl-carrier protein] => H2O + Trans-Hexadec-2-enoyl-[acyl-carrier protein] in the cytosol. 3-hydroxyacyl-[acyl-carrier-protein] dehydratase (n-C16:0) (EC 4.2.1.59), no gene assigned.
- H+ + NADH + Trans-Hexadec-2-enoyl-[acyl-carrier protein] => NAD+ + Palmitoyl-ACP (n-C16:0ACP) in the cytosol. Enoyl-[acyl-carrier-protein] reductase (NADH) (n-C16:0) (EC 1.3.1.9), encoded by WP_020639330.1.
- H+ + Malonyl-[acyl-carrier protein] + Palmitoyl-ACP (n-C16:0ACP) => 3-Oxooctadecanoyl-[acyl-carrier protein] + Acyl carrier protein + CO2 in the cytosol. 3-oxoacyl-[acyl-carrier-protein] synthase (n-C18:0) (EC 2.3.1.41), encoded by WP_020642840.1 or WP_020646334.1.
- 3-Oxooctadecanoyl-[acyl-carrier protein] + H+ + NADPH <=> (R)-3-Hydroxyoctadecanoyl-[acyl-carrier protein] + NADP+ in the cytosol. 3-oxoacyl-[acyl-carrier-protein] reductase (n-C18:0) (EC 1.1.1.100), encoded by WP_020638255.1 or WP_020640717.1 or WP_020644905.1 or WP_020646690.1 or WP_026468820.1.
- (R)-3-Hydroxyoctadecanoyl-[acyl-carrier protein] => H2O + Trans-octadec-2-enoyl-[acyl-carrier protein] in the cytosol. 3-hydroxyacyl-[acyl-carrier-protein] dehydratase (n-C18:0) (EC 4.2.1.61), no gene assigned.
- H+ + NADH + Trans-octadec-2-enoyl-[acyl-carrier protein] => NAD+ + Octadecanoyl-ACP (n-C18:0ACP) in the cytosol. Enoyl-[acyl-carrier-protein] reductase (NADH) (n-C18:0) (EC 1.3.1.9), encoded by WP_020639330.1.
- Acyl carrier protein + ATP + Tetradecenoate (n-C14:1) => AMP + Diphosphate + Cis-tetradec-7-enoyl-[acyl-carrier protein] (n-C14:1) in the cytosol. Acyl-[acyl-carrier-protein] synthetase  (n-C14:1) (EC 6.2.1.20), encoded by WP_020642785.1 or WP_020644932.1 or WP_020647148.1.
- H+ + Malonyl-[acyl-carrier protein] + Cis-tetradec-7-enoyl-[acyl-carrier protein] (n-C14:1) => 3-oxo-cis-palm-9-eoyl-[acyl-carrier protein] + Acyl carrier protein + CO2 in the cytosol. 3-oxoacyl-[acyl-carrier-protein] synthase (n-C16:1) (EC 2.3.1.41), encoded by WP_020642840.1 or WP_020646334.1.
- 3-oxo-cis-palm-9-eoyl-[acyl-carrier protein] + H+ + NADPH => (R)-3-hydroxy-cis-palm-9-eoyl-[acyl-carrier protein] + NADP+ in the cytosol. 3-oxoacyl-[acyl-carrier-protein] reductase (n-C16:1) (EC 1.1.1.100), encoded by WP_020638255.1 or WP_020640717.1 or WP_020644905.1 or WP_020646690.1 or WP_026468820.1.
- (R)-3-hydroxy-cis-palm-9-eoyl-[acyl-carrier protein] => H2O + Trans-3-cis-9-palmitoleoyl-[acyl-carrier protein] in the cytosol. 3-hydroxyacyl-[acyl-carrier-protein] dehydratase (n-C16:1) (EC 4.2.1.61), no gene assigned.
- H+ + NADH + Trans-3-cis-9-palmitoleoyl-[acyl-carrier protein] => Cis-hexadec-9-enoyl-[acyl-carrier protein] (n-C16:1) + NAD+ in the cytosol. Enoyl-[acyl-carrier-protein] reductase (NADH) (n-C16:1) (EC 1.3.1.9), encoded by WP_020639330.1.
- H+ + Cis-hexadec-9-enoyl-[acyl-carrier protein] (n-C16:1) + Malonyl-[acyl-carrier protein] => 3-oxo-cis-vacc-11-enoyl-[acyl-carrier protein] + Acyl carrier protein + CO2 in the cytosol. 3-oxoacyl-[acyl-carrier-protein] synthase (n-C18:1) (EC 2.3.1.179), encoded by WP_020642840.1 or WP_020646334.1.
- 3-oxo-cis-vacc-11-enoyl-[acyl-carrier protein] + H+ + NADPH => (R)-3-hydroxy-cis-vacc-11-enoyl-[acyl-carrier protein] + NADP+ in the cytosol. 3-oxoacyl-[acyl-carrier-protein] reductase (n-C18:1) (EC 1.1.1.100), encoded by WP_020638255.1 or WP_020640717.1 or WP_020644905.1 or WP_020646690.1 or WP_026468820.1.
- (R)-3-hydroxy-cis-vacc-11-enoyl-[acyl-carrier protein] => H2O + Trans-3-cis-11-vacceoyl-[acyl-carrier protein] in the cytosol. 3-hydroxyacyl-[acyl-carrier-protein] dehydratase (n-C18:1) (EC 4.2.1.61), no gene assigned.
- H+ + NADH + Trans-3-cis-11-vacceoyl-[acyl-carrier protein] => NAD+ + Cis-octadec-11-enoyl-[acyl-carrier protein] (n-C18:1) in the cytosol. Enoyl-[acyl-carrier-protein] reductase (NADH) (n-C18:1) (EC 1.3.1.9), encoded by WP_020639330.1.
- Acyl carrier protein + ATP + Hexadecanoate (n-C16:0) => AMP + Palmitoyl-ACP (n-C16:0ACP) + Diphosphate in the cytosol. Acyl-[acyl-carrier-protein] synthetase  (n-C16:0) (EC 6.2.1.20), encoded by WP_020642785.1 or WP_020644932.1 or WP_020647148.1.
- Acyl carrier protein + ATP + Hexadecenoate (n-C16:1) => AMP + Cis-hexadec-9-enoyl-[acyl-carrier protein] (n-C16:1) + Diphosphate in the cytosol. Acyl-[acyl-carrier-protein] synthetase  (n-C16:1), encoded by WP_020642785.1 or WP_020644932.1 or WP_020647148.1.
- Acyl carrier protein + ATP + Octadecenoate (n-C18:1) => AMP + Cis-octadec-11-enoyl-[acyl-carrier protein] (n-C18:1) + Diphosphate in the cytosol. Acyl-[acyl-carrier-protein] synthetase  (n-C18:1), encoded by WP_020642785.1 or WP_020644932.1 or WP_020647148.1.
- Acyl carrier protein + ATP + Octadecanoate (n-C18:0) => AMP + Octadecanoyl-ACP (n-C18:0ACP) + Diphosphate in the cytosol. Acyl-[acyl-carrier-protein] synthetase  (n-C18:0) (EC 6.2.1.20), encoded by WP_020644932.1 or WP_020647148.1.
- Acyl carrier protein + ATP + Dodecanoate (n-C12:0) => AMP + Dodecanoyl-ACP (n-C12:0ACP) + Diphosphate in the cytosol. Acyl-[acyl-carrier-protein] synthetase  (n-C12:0) (EC 6.2.1.), encoded by WP_020644932.1 or WP_020647148.1.
- Dodecanoyl-ACP (n-C12:0ACP) + H+ + Malonyl-[acyl-carrier protein] => 3-Oxotetradecanoyl-[acyl-carrier protein] + Acyl carrier protein + CO2 in the cytosol. 3-oxoacyl-[acyl-carrier-protein] synthase (n-C14:0) (EC 2.3.1.86), encoded by WP_020642840.1 or WP_020646334.1.
- 3-Oxotetradecanoyl-[acyl-carrier protein] + H+ + NADPH <=> (R)-3-Hydroxytetradecanoyl-[acyl-carrier protein] + NADP+ in the cytosol. 3-oxoacyl-[acyl-carrier-protein] reductase (n-C14:0) (EC 2.3.1.86), encoded by WP_020638255.1 or WP_020640717.1 or WP_020644905.1 or WP_020646690.1 or WP_026468820.1.
- Acyl carrier protein + ATP + Decanoate (n-C10:0) => AMP + Decanoyl-ACP (n-C10:0ACP) + Diphosphate in the cytosol. Acyl-[acyl-carrier-protein] synthetase  (n-C10:0) (EC 6.2.1.20), encoded by WP_020644932.1 or WP_020647148.1.
- Decanoyl-ACP (n-C10:0ACP) + H+ + Malonyl-[acyl-carrier protein] => 3-Oxododecanoyl-[acyl-carrier protein] + Acyl carrier protein + CO2 in the cytosol. 3-oxoacyl-[acyl-carrier-protein] synthase (n-C12:0) (EC 2.3.1.86), encoded by WP_020642840.1 or WP_020646334.1.
- 3-Oxododecanoyl-[acyl-carrier protein] + H+ + NADPH <=> (R)-3-Hydroxydodecanoyl-[acyl-carrier protein] + NADP+ in the cytosol. 3-oxoacyl-[acyl-carrier-protein] reductase (n-C12:0) (EC 2.3.1.86), encoded by WP_020638255.1 or WP_020640717.1 or WP_020644905.1 or WP_020646690.1 or WP_026468820.1.
- Acyl carrier protein + ATP + Octanoate (n-C8:0) => AMP + Octanoyl-ACP (n-C8:0ACP) + Diphosphate in the cytosol. Acyl-[acyl-carrier-protein] synthetase  (n-C8:0) (EC 6.2.1.), encoded by WP_020644932.1 or WP_020647148.1.
- H+ + Malonyl-[acyl-carrier protein] + Octanoyl-ACP (n-C8:0ACP) => 3-Oxodecanoyl-[acyl-carrier protein] + Acyl carrier protein + CO2 in the cytosol. 3-oxoacyl-[acyl-carrier-protein] synthase (n-C10:0) (EC 2.3.1.86), encoded by WP_020642840.1 or WP_020646334.1.
- 3-Oxodecanoyl-[acyl-carrier protein] + H+ + NADPH <=> (R)-3-Hydroxydecanoyl-[acyl-carrier protein] + NADP+ in the cytosol. 3-oxoacyl-[acyl-carrier-protein] reductase (n-C10:0) (EC 2.3.1.86), encoded by WP_020638255.1 or WP_020640717.1 or WP_020644905.1 or WP_020646690.1 or WP_026468820.1.
- (R)-3-Hydroxydecanoyl-[acyl-carrier protein] => H2O + Trans-Dec-2-enoyl-[acyl-carrier protein] in the cytosol. 3-hydroxyacyl-[acyl-carrier-protein] dehydratase (n-C10:0) (EC 4.2.1.59), no gene assigned.
- H+ + NADH + Trans-Dec-2-enoyl-[acyl-carrier protein] => Decanoyl-ACP (n-C10:0ACP) + NAD+ in the cytosol. Enoyl-[acyl-carrier-protein] reductase (NADH) (n-C10:0) (EC 2.3.1.-), encoded by WP_020639330.1.
- Trans-Dec-2-enoyl-[acyl-carrier protein] <=> Cis-dec-3-enoyl-[acyl-carrier protein] (n-C10:1) in the cytosol. Trans-2-decenoyl-ACP isomerase, no gene assigned.
- Cis-dec-3-enoyl-[acyl-carrier protein] (n-C10:1) + H+ + Malonyl-[acyl-carrier protein] => 3-oxo-cis-dodec-5-enoyl-[acyl-carrier protein] + Acyl carrier protein + CO2 in the cytosol. 3-oxoacyl-[acyl-carrier-protein] synthase (n-C12:1) (EC 2.3.1.41), encoded by WP_020642840.1 or WP_020646334.1.
- 3-oxo-cis-dodec-5-enoyl-[acyl-carrier protein] + H+ + NADPH => (R)-3-hydroxy-cis-dodec-5-enoyl-[acyl-carrier protein] + NADP+ in the cytosol. 3-oxoacyl-[acyl-carrier-protein] reductase (n-C12:1) (EC 1.1.1.100), encoded by WP_020638255.1 or WP_020640717.1 or WP_020644905.1 or WP_020646690.1 or WP_026468820.1.
- (R)-3-hydroxy-cis-dodec-5-enoyl-[acyl-carrier protein] => H2O + Trans-3-cis-5-dodecenoyl-[acyl-carrier protein] in the cytosol. 3-hydroxyacyl-[acyl-carrier-protein] dehydratase (n-C12:1) (EC 4.2.1.61), no gene assigned.
- H+ + NADH + Trans-3-cis-5-dodecenoyl-[acyl-carrier protein] => Cis-dodec-5-enoyl-[acyl-carrier protein] (n-C12:1) + NAD+ in the cytosol. Enoyl-[acyl-carrier-protein] reductase (NADH) (n-C12:1) (EC 1.3.1.9), encoded by WP_020639330.1.
- Cis-dodec-5-enoyl-[acyl-carrier protein] (n-C12:1) + H+ + Malonyl-[acyl-carrier protein] => 3-oxo-cis-myristol-7-eoyl-[acyl-carrier protein] + Acyl carrier protein + CO2 in the cytosol. 3-oxoacyl-[acyl-carrier-protein] synthase (n-C14:1) (EC 2.3.1.41), encoded by WP_020642840.1 or WP_020646334.1.
- 3-oxo-cis-myristol-7-eoyl-[acyl-carrier protein] + H+ + NADPH => (R)-3-hydroxy-cis-myristol-7-eoyl-[acyl-carrier protein] + NADP+ in the cytosol. 3-oxoacyl-[acyl-carrier-protein] reductase (n-C14:1) (EC 1.1.1.100), encoded by WP_020638255.1 or WP_020640717.1 or WP_020644905.1 or WP_020646690.1 or WP_026468820.1.
- (R)-3-hydroxy-cis-myristol-7-eoyl-[acyl-carrier protein] => H2O + Trans-3-cis-7-myristoleoyl-[acyl-carrier protein] in the cytosol. 3-hydroxyacyl-[acyl-carrier-protein] dehydratase (n-C14:1) (EC 4.2.1.61), no gene assigned.
- H+ + NADH + Trans-3-cis-7-myristoleoyl-[acyl-carrier protein] => NAD+ + Cis-tetradec-7-enoyl-[acyl-carrier protein] (n-C14:1) in the cytosol. Enoyl-[acyl-carrier-protein] reductase (NADH) (n-C14:1) (EC 1.3.1.9), encoded by WP_020639330.1.
- 2 D-Alanine + ATP <=> ADP + D-Alanyl-D-alanine + H+ + Phosphate in the cytosol. D-alanine-D-alanine ligase (reversible) (EC 6.3.2.4), encoded by WP_020638118.1 or WP_020642540.1 or WP_026469434.1 or WP_084641981.1.
- D-Alanyl-D-alanine + ATP + UDP-N-acetylmuramoyl-L-alanyl-D-gamma-glutamyl-meso-2,6-diaminopimelate => ADP + H+ + Phosphate + UDP-N-acetylmuramoyl-L-alanyl-D-glutamyl-meso-2,6-diaminopimeloyl-D-alanyl-D-alanine in the cytosol. UDP-N-acetylmuramoyl-L-alanyl-D-glutamyl-meso-2,6-diaminopimeloyl-D-alanyl-D-alanine synthetase (EC 6.3.2.10), encoded by WP_020646089.1.
- Undecaprenyl phosphate + UDP-N-acetylmuramoyl-L-alanyl-D-glutamyl-meso-2,6-diaminopimeloyl-D-alanyl-D-alanine => Undecaprenyl-diphospho-N-acetylmuramoyl-L-alanyl-D-glutamyl-meso-2,6-diaminopimeloyl-D-alanyl-D-alanine + UMP in the cytosol. Phospho-N-acetylmuramoyl-pentapeptide-transferase (meso-2,6-diaminopimelate) (EC 2.7.8.13), encoded by WP_020646090.1.
- UDP-N-acetyl-D-glucosamine + Undecaprenyl-diphospho-N-acetylmuramoyl-L-alanyl-D-glutamyl-meso-2,6-diaminopimeloyl-D-alanyl-D-alanine => H+ + Undecaprenyl-diphospho-N-acetylmuramoyl-(N-acetylglucosamine)-L-ala-D-glu-meso-2,6-diaminopimeloyl-D-ala-D-ala + UDP in the cytosol. UDP-N-acetylglucosamine-N-acetylmuramyl-(pentapeptide)pyrophosphoryl-undecaprenol N-acetylglucosamine transferase (EC 2.4.1.227), encoded by WP_026469373.1 or WP_084642172.1.
- Undecaprenyl-diphospho-N-acetylmuramoyl-(N-acetylglucosamine)-L-ala-D-glu-meso-2,6-diaminopimeloyl-D-ala-D-ala [cytosol] <=> Undecaprenyl-diphospho-N-acetylmuramoyl-(N-acetylglucosamine)-L-ala-D-glu-meso-2,6-diaminopimeloyl-D-ala-D-ala [extracellular space]. PBP substrate translocator, no gene assigned.
- ATP [cytosol] + CoA [cytosol] + Decanoate (n-C10:0) [periplasm] + H+ [periplasm] => AMP [cytosol] + Decanoyl-CoA (n-C10:0CoA) [cytosol] + H+ [cytosol] + Diphosphate [cytosol]. Fatty-acid-CoA ligase (decanoate transport via vectoral Co-A coupling), encoded by WP_020640672.1 or WP_020641435.1 or WP_020641589.1 or WP_020641674.1 or WP_020644011.1 or WP_020646681.1 or WP_026468394.1 or WP_026469146.1 or WP_043791110.1.
- Decanoyl-CoA (n-C10:0CoA) + H2O => CoA + Decanoate (n-C10:0) + H+ in the cytosol. Fatty-acid-CoA thioesterase (decanoate) (EC 3.1.2.2), encoded by WP_020644953.1.
- ATP [cytosol] + CoA [cytosol] + Dodecanoate (n-C12:0) [periplasm] + H+ [periplasm] => AMP [cytosol] + Dodecanoyl-CoA (n-C12:0CoA) [cytosol] + H+ [cytosol] + Diphosphate [cytosol]. Fatty-acid-CoA ligase (dodecanoate transport via vectoral Co-A coupling), encoded by WP_020640672.1 or WP_020641435.1 or WP_020641589.1 or WP_020641674.1 or WP_020644011.1 or WP_020646681.1 or WP_026468394.1 or WP_026469146.1 or WP_043791110.1.
- Dodecanoyl-CoA (n-C12:0CoA) + H2O => CoA + Dodecanoate (n-C12:0) + H+ in the cytosol. Fatty-acid-CoA thioesterase (dodecanoate) (EC 3.1.2.2), encoded by WP_020644953.1.
- ATP [cytosol] + CoA [cytosol] + H+ [periplasm] + Tetradecanoate (n-C14:0) [periplasm] => AMP [cytosol] + H+ [cytosol] + Diphosphate [cytosol] + Tetradecanoyl-CoA (n-C14:0CoA) [cytosol]. Fatty-acid-CoA ligase (tetradecanoate transport via vectoral Co-A coupling), encoded by WP_020640672.1 or WP_020641435.1 or WP_020641589.1 or WP_020641674.1 or WP_020644011.1 or WP_020646681.1 or WP_026468394.1 or WP_026469146.1 or WP_043791110.1.
- H2O + Tetradecanoyl-CoA (n-C14:0CoA) => CoA + H+ + Tetradecanoate (n-C14:0) in the cytosol. Fatty-acid-CoA thioesterase (tetradecanoate) (EC 3.1.2.2), encoded by WP_020644953.1.
- ATP [cytosol] + CoA [cytosol] + H+ [periplasm] + Tetradecenoate (n-C14:1) [periplasm] => AMP [cytosol] + H+ [cytosol] + Diphosphate [cytosol] + Tetradecenoyl-CoA (n-C14:1CoA) [cytosol]. Fatty-acid-CoA ligase (tetradecenoate transport via vectoral Co-A coupling), encoded by WP_020640672.1 or WP_020641589.1 or WP_020641674.1 or WP_020644011.1 or WP_020646681.1 or WP_026468394.1 or WP_026469146.1.
- H2O + Tetradecenoyl-CoA (n-C14:1CoA) => CoA + H+ + Tetradecenoate (n-C14:1) in the cytosol. Fatty-acid-CoA thioesterase (tetradecenoate), encoded by WP_020644953.1.
- ATP [cytosol] + CoA [cytosol] + H+ [periplasm] + Hexadecanoate (n-C16:0) [periplasm] => AMP [cytosol] + H+ [cytosol] + Palmitoyl-CoA (n-C16:0CoA) [cytosol] + Diphosphate [cytosol]. Fatty-acid-CoA ligase (hexadecanoate transport via vectoral Co-A coupling), encoded by WP_020640672.1 or WP_020641435.1 or WP_020641589.1 or WP_020641674.1 or WP_020644011.1 or WP_020646681.1 or WP_026468394.1 or WP_026469146.1 or WP_043791110.1.
- H2O + Palmitoyl-CoA (n-C16:0CoA) => CoA + H+ + Hexadecanoate (n-C16:0) in the cytosol. Fatty-acid-CoA thioesterase (hexadecanoate) (EC 3.1.2.22), encoded by WP_020644953.1.
- ATP [cytosol] + CoA [cytosol] + H+ [periplasm] + Hexadecenoate (n-C16:1) [periplasm] => AMP [cytosol] + H+ [cytosol] + Hexadecenoyl-CoA (n-C16:1CoA) [cytosol] + Diphosphate [cytosol]. Fatty-acid-CoA ligase (hexadecenoate transport via vectoral Co-A coupling), encoded by WP_020640672.1 or WP_020641589.1 or WP_020641674.1 or WP_020644011.1 or WP_020646681.1 or WP_026468394.1 or WP_026469146.1.
- H2O + Hexadecenoyl-CoA (n-C16:1CoA) => CoA + H+ + Hexadecenoate (n-C16:1) in the cytosol. Fatty-acid-CoA thioesterase (hexadecenoate), encoded by WP_020644953.1.
- ATP [cytosol] + CoA [cytosol] + H+ [periplasm] + Octadecanoate (n-C18:0) [periplasm] => AMP [cytosol] + H+ [cytosol] + Diphosphate [cytosol] + Stearoyl-CoA (n-C18:0CoA) [cytosol]. Fatty-acid-CoA ligase (octadecanoate transport via vectoral Co-A coupling), encoded by WP_020640672.1 or WP_020641589.1 or WP_020641674.1 or WP_020644011.1 or WP_020646681.1 or WP_026468394.1 or WP_026469146.1.
- H2O + Stearoyl-CoA (n-C18:0CoA) => CoA + H+ + Octadecanoate (n-C18:0) in the cytosol. Fatty-acid-CoA thioesterase (octadecanoate) (EC 3.1.2.2), encoded by WP_020644953.1.
- ATP [cytosol] + CoA [cytosol] + H+ [periplasm] + Octadecenoate (n-C18:1) [periplasm] => AMP [cytosol] + H+ [cytosol] + Octadecenoyl-CoA (n-C18:1CoA) [cytosol] + Diphosphate [cytosol]. Fatty-acid-CoA ligase (octadecenoate transport via vectoral Co-A coupling), encoded by WP_020640672.1 or WP_020641589.1 or WP_020641674.1 or WP_020644011.1 or WP_020646681.1 or WP_026468394.1 or WP_026469146.1.
- H2O + Octadecenoyl-CoA (n-C18:1CoA) => CoA + H+ + Octadecenoate (n-C18:1) in the cytosol. Fatty-acid-CoA thioesterase (octadecenoate), encoded by WP_020644953.1.
- ATP [cytosol] + CoA [cytosol] + H+ [periplasm] + Hexanoate (n-C6:0) [periplasm] => AMP [cytosol] + H+ [cytosol] + Hexanoyl-CoA (n-C6:0CoA) [cytosol] + Diphosphate [cytosol]. Fatty-acid-CoA ligase (hexanoate transport via vectoral Co-A coupling), encoded by WP_020640672.1 or WP_020641435.1 or WP_020641589.1 or WP_020641674.1 or WP_020644011.1 or WP_020646681.1 or WP_026468394.1 or WP_026469146.1 or WP_043791110.1.
- H2O + Hexanoyl-CoA (n-C6:0CoA) => CoA + H+ + Hexanoate (n-C6:0) in the cytosol. Fatty-acid-CoA thioesterase (hexanoate), encoded by WP_020644953.1.
- ATP [cytosol] + CoA [cytosol] + H+ [periplasm] + Octanoate (n-C8:0) [periplasm] => AMP [cytosol] + H+ [cytosol] + Octanoyl-CoA (n-C8:0CoA) [cytosol] + Diphosphate [cytosol]. Fatty-acid-CoA ligase (octanoate transport via vectoral Co-A coupling), encoded by WP_020640672.1 or WP_020641435.1 or WP_020641589.1 or WP_020641674.1 or WP_020644011.1 or WP_020646681.1 or WP_026468394.1 or WP_026469146.1 or WP_043791110.1.
- H2O + Octanoyl-CoA (n-C8:0CoA) => CoA + H+ + Octanoate (n-C8:0) in the cytosol. Fatty-acid-CoA thioesterase (octanoate), encoded by WP_020644953.1.
- Acetyl-CoA + D-Glucosamine 1-phosphate => N-Acetyl-D-glucosamine 1-phosphate + CoA + H+ in the cytosol. Glucosamine-1-phosphate N-acetyltransferase (EC 2.3.1.157), encoded by WP_020641376.1.
- N-Acetyl-D-glucosamine 1-phosphate + H+ + UTP => Diphosphate + UDP-N-acetyl-D-glucosamine in the cytosol. UDP-N-acetylglucosamine diphosphorylase (EC 2.7.7.23), encoded by WP_020641376.1.
- Phosphoenolpyruvate + UDP-N-acetyl-D-glucosamine => Phosphate + UDP-N-acetyl-3-O-(1-carboxyvinyl)-D-glucosamine in the cytosol. UDP-N-acetylglucosamine 1-carboxyvinyltransferase (EC 2.5.1.7), encoded by WP_020640976.1.
- H+ + NADPH + UDP-N-acetyl-3-O-(1-carboxyvinyl)-D-glucosamine => NADP+ + UDP-N-acetylmuramate in the cytosol. UDP-N-acetylenolpyruvoylglucosamine reductase (EC 1.3.1.98), encoded by WP_020643038.1.
- L-Alanine + ATP + UDP-N-acetylmuramate => ADP + H+ + Phosphate + UDP-N-acetylmuramoyl-L-alanine in the cytosol. UDP-N-acetylmuramoyl-L-alanine synthetase (EC 6.3.2.8), encoded by WP_020646094.1.
- ATP + D-Glutamate + UDP-N-acetylmuramoyl-L-alanine => ADP + H+ + Phosphate + UDP-N-acetylmuramoyl-L-alanyl-D-glutamate in the cytosol. UDP-N-acetylmuramoyl-L-alanyl-D-glutamate synthetase (EC 6.3.2.9), encoded by WP_020646091.1.
- Meso-2,6-Diaminoheptanedioate + ATP + UDP-N-acetylmuramoyl-L-alanyl-D-glutamate => ADP + H+ + Phosphate + UDP-N-acetylmuramoyl-L-alanyl-D-gamma-glutamyl-meso-2,6-diaminopimelate in the cytosol. UDP-N-acetylmuramoyl-L-alanyl-D-glutamyl-meso-2,6-diaminopimelate synthetase (EC 6.3.2.13), encoded by WP_020646088.1 or WP_026468664.1.
- CTP + D-Glucose 1-phosphate + H+ <=> Diphosphate + CDP-glucose in the cytosol. Alpha-D-glucose cytidylyltransferase (EC 2.7.7.33), encoded by WP_020643154.1.
- CDP-glucose => H2O + CDP-4-dehydro-6-deoxy-D-glucose in the cytosol. CDP glucose 4 6 dehydratase (EC 4.2.1.45), no gene assigned.
- H+ + NADH + CDP-4-dehydro-6-deoxy-D-glucose => H2O + NAD+ + CDP-4-dehydro-3-6-dideoxy-D-glucose in the cytosol. CDP 4 dehydro 6 deoxyglucose reductase, no gene assigned.
- H+ + NADH + CDP-4-dehydro-3-6-dideoxy-D-glucose => NAD+ + CDP-abequose in the cytosol. CDP abequose synthase, no gene assigned.
- CDP-abequose + Undecaprenyl diphosphate galactose-rhamnose-mannose => CDP + H+ + Undecaprenyl diphosphate galactose-rhamnose-mannose-abequose in the cytosol. Abequosyl transferase, no gene assigned.
- Acetyl-CoA + Undecaprenyl diphosphate galactose-rhamnose-mannose-abequose => CoA + Undecaprenyl diphosphate galactose-rhamnose-mannose-abequose-acetyl in the cytosol. O-antigen Acetyl-Transferase, no gene assigned.
- DTTP + D-Glucose 1-phosphate + H+ => DTDPglucose + Diphosphate in the cytosol. Glucose-1-phosphate thymidylyltransferase (EC 2.7.7.24), encoded by WP_020643154.1 or WP_020643159.1 or WP_026468268.1.
- DTDPglucose => DTDP-4-dehydro-6-deoxy-D-glucose + H2O in the cytosol. DTDPglucose 4,6-dehydratase (EC 4.2.1.46), encoded by WP_020640214.1 or WP_020642811.1 or WP_020643513.1 or WP_020645514.1.
- DTDP-4-dehydro-6-deoxy-D-glucose => DTDP-4-dehydro-6-deoxy-L-mannose in the cytosol. DTDP-4-dehydrorhamnose 3,5-epimerase (EC 5.1.3.13), encoded by WP_020641117.1 or WP_020643147.1.
- DTDP-4-dehydro-6-deoxy-L-mannose + H+ + NADPH => DTDP-L-rhamnose + NADP+ in the cytosol. DTDP-4-dehydrorhamnose reductase (EC 1.1.1.133), encoded by WP_043791115.1.
- DTDP-L-rhamnose + Undecaprenyl diphosphate galactose => DTDP + H+ + Undecaprenyl diphosphate galactose-rhamnose in the cytosol. Rhamnosyl transferase, no gene assigned.
- GDP-D-mannose + Undecaprenyl diphosphate galactose-rhamnose => GDP + H+ + Undecaprenyl diphosphate galactose-rhamnose-mannose in the cytosol. Mannosyl transferase, no gene assigned.
- D-Glucose 1-phosphate + H+ + UTP => Diphosphate + UDPglucose in the cytosol. UTP-glucose-1-phosphate uridylyltransferase (irreversible) (EC 2.7.7.9), encoded by WP_020641490.1.
- H2O + 2 NAD+ + UDPglucose => 3 H+ + 2 NADH + UDP-D-glucuronate in the cytosol. UDPglucose 6-dehydrogenase (EC 1.1.1.22), encoded by WP_020647019.1 or WP_084641758.1.
- D-Fructose 6-phosphate + L-Glutamine => D-Glucosamine 6-phosphate + L-Glutamate in the cytosol. Glutamine-fructose-6-phosphate transaminase (EC 2.6.1.16), encoded by WP_020640682.1 or WP_026468897.1.
- D-Glucosamine 1-phosphate <=> D-Glucosamine 6-phosphate in the cytosol. Phosphoglucosamine mutase (EC 5.4.2.10), no gene assigned.
- D-Glutamate <=> L-Glutamate in the cytosol. Glutamate racemase (EC 5.1.1.3), encoded by WP_084642083.1.
- H2O + 1D-myo-Inositol 1-phosphate => Myo-Inositol + Phosphate in the cytosol. Myo-inositol 1-phosphatase (EC 3.1.3.25), encoded by WP_020641527.1 or WP_020645082.1 or WP_020647154.1.
- H2O + Undecaprenyl diphosphate => H+ + Phosphate + Undecaprenyl phosphate in the cytosol. Undecaprenyl-diphosphatase, encoded by WP_020638062.1 or WP_020643697.1 or WP_020645885.1 or WP_020646528.1.
- 2 H+ + Undecaprenyl phosphate + UDPgalactose => UMP + Undecaprenyl diphosphate galactose in the cytosol. Undecaprenol-phosphate galactosephosphotransferase, no gene assigned.
- H2O + Undecaprenyl diphosphate => H+ + Phosphate + Undecaprenyl phosphate in the extracellular space. Undecaprenyl-diphosphatase (periplasm), encoded by WP_020643697.1.
- GDP-D-mannose + H2O => GMP + 2 H+ + D-Mannose 1-phosphate in the cytosol. GDP-mannose phyrophosphatase (EC 3.6.1.21), encoded by WP_020638148.1.
- GDP + H+ + D-Mannose 1-phosphate => GDP-D-mannose + Phosphate in the cytosol. Mannose-1-phosphate guanylyltransferase (GDP) (EC 2.7.7.22), encoded by WP_020639556.1 or WP_020643522.1.

Genes: WP_020638255.1, WP_020640717.1, WP_020644905.1, WP_020646690.1, WP_026468820.1, WP_020642840.1, WP_020646334.1, WP_020642785.1, WP_020644932.1, WP_020647148.1, WP_020638118.1, WP_020642540.1, WP_026469434.1, WP_084641981.1, WP_020639330.1, WP_020644953.1, WP_020640672.1, WP_020641435.1, WP_020641589.1, WP_020641674.1, WP_020644011.1, WP_020646681.1, WP_026468394.1, WP_026469146.1, WP_043791110.1, WP_020641376.1, WP_020643154.1, WP_020643159.1, WP_026468268.1, WP_020641490.1, WP_020638148.1, WP_020640682.1, WP_026468897.1, WP_084642083.1, WP_020639556.1, WP_020643522.1, WP_020641527.1, WP_020645082.1, WP_020647154.1, WP_020646090.1, WP_020641117.1, WP_020643147.1, WP_043791115.1, WP_020640214.1, WP_020642811.1, WP_020643513.1, WP_020645514.1, WP_020646088.1, WP_026468664.1, WP_020640976.1, WP_026469373.1, WP_084642172.1, WP_020646091.1, WP_020646094.1, WP_020643038.1, WP_020638062.1, WP_020643697.1, WP_020645885.1, WP_020646528.1, WP_020647019.1, WP_084641758.1, WP_020646089.1